One subsystem of EMBL GEMs Flavobacterium hydatis DSM 2063, a genome-scale metabolic model of Flavobacterium hydatis DSM 2063: 3 reactions and 2 genes.
The model file names no subsystems; reactions are grouped by the subsystem or pathway that their identifiers have in BiGG, VMH, KEGG or MetaCyc, so a group may be only a fragment of its pathway.

reaction | equation | compartment | EC | gene rule | PMID
Glycine C acetyltransferase  irreversible | L-2-Amino-3-oxobutanoate + CoA -> Acetyl-CoA + Glycine | cytosol | 2.3.1.37 | WP_035617599.1 | -
L-allo-Threonine Aldolase | L-Allo-threonine -> Acetaldehyde + Glycine | cytosol | 4.1.2.5 | WP_035620988.1 | -
Threonine aldolase | L-Threonine -> Acetaldehyde + Glycine | cytosol | 4.1.2.5 | WP_035620988.1 | -

Genes: WP_035617599.1, WP_035620988.1

Subsystem: Glycine, serine, alanine, and threonine metabolism